MapMan bin: Vesicle trafficking > anterograde trafficking > vacuolar protein sorting > storage vacuole sorting receptor (RMR)
Species: Manihot esculenta
Database: MapMan bin assignment (MapMan store resource 540)
Identifier: 22.1.4.2
Parent bin: Vesicle trafficking > anterograde trafficking > vacuolar protein sorting

Genes assigned to this bin (4):
- manes.01g148000
- LOC110609402 (receptor homology region, transmembrane domain- and RING domain-containing protein 2)
- LOC110606750 (receptor homology region, transmembrane domain- and RING domain-containing protein 2)
- LOC110608782 (receptor homology region, transmembrane domain- and RING domain-containing protein 1)
